One subsystem of Gemmobacter-aquarius (paromita98/RECONSTRUCTION-OF-GENOME-SCALE-METABOLIC-MODEL), a genome-scale metabolic model of Paragemmobacter aquarius: 7 reactions and 3 genes.

1. D-Mannonate:NAD+ 5-oxidoreductase, EC 1.1.1.57
   NAD + D-Mannonate <=> H+ + NADH + D-Fructuronate  (cytosol)
   Genes: NZ_CP028918_1_1000278_1001708
   KEGG R02454; MetaNetX MNXR101389

2. D-mannonate hydro-lyase, EC 4.2.1.8
   D-Mannonate => H2O + 2-keto-3-deoxygluconate  (cytosol)
   MetaNetX MNXR101679

3. ATP:2-dehydro-3-deoxy-D-gluconate 6-phosphotransferase, EC 2.7.1.178, 2.7.1.45
   ATP + 2-keto-3-deoxygluconate => H+ + ADP + 2-Keto-3-deoxy-6-phosphogluconate  (cytosol)
   MetaNetX MNXR97216

4. 2-dehydro-3-deoxy-D-gluconate-6-phosphate D-glyceraldehyde-3-phosphate-lyase, EC 4.1.2.55, 4.1.2.14
   2-Keto-3-deoxy-6-phosphogluconate <=> Pyruvate + Glyceraldehyde3-phosphate  (cytosol)
   Genes: NZ_CP028918_1_1932416_1933021
   KEGG R05605; MetaNetX MNXR97897

5. 2-dehydro-3-deoxy-D-galactonate-6-phosphate D-glyceraldehyde-3-phosphate-lyase (pyruvate-forming), EC 4.1.2.55, 4.1.2.14
   2-Dehydro-3-deoxy-D-galactonate 6-phosphate <=> Pyruvate + Glyceraldehyde3-phosphate  (cytosol)
   Genes: NZ_CP028918_1_1932416_1933021
   KEGG R01064; MetaNetX MNXR97220

6. D-4-Hydroxy-2-oxoglutarate glyoxylate-lyase, EC 4.1.1.112, 4.1.1.3, 7.2.4.2
   (2R)-2-hydroxy-4-oxopentanedioate <=> Pyruvate + Glyoxalate  (cytosol)
   Genes: NZ_CP028918_1_889833_886393

7. ATP:2-dehydro-3-deoxy-D-gluconate 6-phosphotransferase, EC 2.7.1.178, 2.7.1.45
   ATP + 2-keto-3-deoxygluconate => H+ + ADP + 2-Dehydro-3-deoxy-D-galactonate 6-phosphate  (cytosol)

Genes: NZ_CP028918_1_1932416_1933021, NZ_CP028918_1_1000278_1001708, NZ_CP028918_1_889833_886393

Subsystem: D-fructuronate degradation